Chorismate biosynthesis in Gloeothece verrucosa PCC 7822

Class: Metabolic intermediate biosynthesis. Proteins placed by automatic annotation (unreviewed entries).

Sub-pathway: chorismate from D-erythrose 4-phosphate and phosphoenolpyruvate
Step 1 of 7: 3-deoxy-7-phosphoheptulonate synthase (EC 2.5.1.54). Genes: Cyan7822_0698 (E0UAI9)
  D-erythrose 4-phosphate + phosphoenolpyruvate + H2O = 7-phospho-2-dehydro-3-deoxy-D-arabino-heptonate + phosphate [RHEA:14717]
Step 2 of 7: 3-dehydroquinate synthase (EC 4.2.3.4). Genes: aroB (Cyan7822_1617, E0U6G5)
  7-phospho-2-dehydro-3-deoxy-D-arabino-heptonate = 3-dehydroquinate + phosphate [RHEA:21968]
Step 3 of 7: 3-dehydroquinate dehydratase (EC 4.2.1.10). Genes: aroQ (Cyan7822_1461, E0UJU6)
  3-dehydroquinate = 3-dehydroshikimate + H2O [RHEA:21096]
Step 4 of 7: shikimate dehydrogenase (NADP(+)) (EC 1.1.1.25). Genes: aroE (Cyan7822_5300, E0U725)
  shikimate + NADP(+) = 3-dehydroshikimate + NADPH + H(+) [RHEA:17737]
Step 5 of 7: shikimate kinase (EC 2.7.1.71). Genes: aroK (Cyan7822_5441, E0U959)
  shikimate + ATP = 3-phosphoshikimate + ADP + H(+) [RHEA:13121]
Step 6 of 7: 3-phosphoshikimate 1-carboxyvinyltransferase (EC 2.5.1.19). Genes: aroA (Cyan7822_1588, E0U6D6)
  3-phosphoshikimate + phosphoenolpyruvate = 5-O-(1-carboxyvinyl)-3-phosphoshikimate + phosphate [RHEA:21256]
Step 7 of 7: chorismate synthase (EC 4.2.3.5). Genes: aroC (Cyan7822_5111, E0UJH8)
  5-O-(1-carboxyvinyl)-3-phosphoshikimate = chorismate + phosphate [RHEA:21020]
